Organism: Amphibalanus amphitrite. Proteins placed by automatic annotation (unreviewed entries).

Sub-pathway: pyruvate from L-alanine
Step 1 of 1: alanine transaminase (EC 2.6.1.2). Genes: gpt2 (FJT64_019509, A0A6A4X4Q0)
  L-alanine + 2-oxoglutarate = pyruvate + L-glutamate [RHEA:19453]

Pathway: L-alanine degradation via transaminase pathway (amino-acid degradation) in Amphibalanus amphitrite.
